A KEGG organism pathway
Organism: Candidatus Puniceispirillum marinum (Prokaryotes > Bacteria > Alphaproteobacteria > Puniceispirillum)
Projected from a reference pathway through KEGG orthologs, so not all of it need apply to this organism.
Only part of this genome's gene assignments is listed here.

## Reactions
  Propenoyl-CoA <=> 3-Hydroxypropionyl-CoA. 3-Hydroxypropionyl-CoA <=> Propenoyl-CoA + H2O (R03045, EC 4.2.1.17). Catalysed by 3-hydroxyacyl-CoA dehydrogenase / enoyl-CoA hydratase / 3-hydroxybutyryl-CoA epimerase: SAR116_0556.
  3-Oxopropanoate => Acetyl-CoA. 3-Oxopropanoate + CoA + NAD+ <=> Acetyl-CoA + CO2 + NADH + H+ (R00705, EC 1.2.1.18, 1.2.1.27). Catalysed by malonate-semialdehyde dehydrogenase (acetylating) / methylmalonate-semialdehyde dehydrogenase: SAR116_1384.
  3-Oxopropanoate => Acetyl-CoA. 3-Oxopropanoate + CoA + NADP+ <=> Acetyl-CoA + CO2 + NADPH + H+ (R00706, EC 1.2.1.18). Catalysed by malonate-semialdehyde dehydrogenase (acetylating) / methylmalonate-semialdehyde dehydrogenase: SAR116_1384.
  3-Oxopropanoate <=> beta-Alanine. L-Alanine + 3-Oxopropanoate <=> Pyruvate + beta-Alanine (R00907, EC 2.6.1.18). Catalysed by beta-alanine--pyruvate transaminase: SAR116_2023.
  beta-Alanine => Pantothenate. ATP + (R)-Pantoate + beta-Alanine <=> AMP + Diphosphate + Pantothenate (R02473, EC 6.3.2.1). Catalysed by pantoate--beta-alanine ligase: SAR116_1350.
  Malonyl-CoA => Acetyl-CoA. Malonyl-CoA <=> Acetyl-CoA + CO2 (R00233, EC 4.1.1.9). Catalysed by malonyl-CoA decarboxylase: SAR116_0872.
  3-Ureidopropionate <=> beta-Alanine. 3-Ureidopropionate + H2O <=> beta-Alanine + CO2 + Ammonia (R00905, EC 3.5.1.6). Catalysed by beta-ureidopropionase / N-carbamoyl-L-amino-acid hydrolase: SAR116_0597.
  3-Aminopropanal => beta-Alanine. 3-Aminopropanal + NAD+ + H2O <=> beta-Alanine + NADH + H+ (R00904, EC 1.2.1.3). Catalysed by aldehyde dehydrogenase (NAD+): SAR116_0754, SAR116_1715, SAR116_2169.
  4-Aminobutyraldehyde => 4-Aminobutanoate. 4-Aminobutyraldehyde + NAD+ + H2O <=> 4-Aminobutanoate + NADH + H+ (R02549, EC 1.2.1.3). Catalysed by aldehyde dehydrogenase (NAD+): SAR116_0754, SAR116_1715, SAR116_2169.

The pathway described above: beta-Alanine metabolism - Candidatus Puniceispirillum marinum
KEGG pathway apb00410
Class: Metabolism > Metabolism of other amino acids
